Gluconeogenesis in Lachnoanaerobaculum saburreum

Class: Carbohydrate biosynthesis. Proteins placed by automatic annotation (unreviewed entries).

Member: fructose-bisphosphatase (EC 3.1.3.11). Genes: fbp (HMPREF1866_02610, A0A133ZDL9)
  beta-D-fructose 1,6-bisphosphate + H2O = beta-D-fructose 6-phosphate + phosphate [RHEA:11064]
Member: glucose-6-phosphate isomerase (EC 5.3.1.9). Genes: pgi (HMPREF1866_01239, A0A133ZRK9)
  alpha-D-glucose 6-phosphate = beta-D-fructose 6-phosphate [RHEA:11816]
Member: triose-phosphate isomerase (EC 5.3.1.1). Genes: tpiA (HMPREF1866_02437, A0A133ZF82)
  D-glyceraldehyde 3-phosphate = dihydroxyacetone phosphate [RHEA:18585]
Member: phosphoenolpyruvate carboxykinase (ATP) (EC 4.1.1.49). Genes: pckA (HMPREF1866_00286, A0A133ZZG3)
  oxaloacetate + ATP = phosphoenolpyruvate + ADP + CO2 [RHEA:18617]
Member: L-serine ammonia-lyase (EC 4.3.1.17). Genes: HMPREF1866_02240 (A0A133ZHI7)
  L-serine = pyruvate + NH4(+) [RHEA:19169]
